Organism: Oceanodroma tethys. Proteins placed by automatic annotation (unreviewed entries).

Sub-pathway: 5,6,7,8-tetrahydrofolate from 7,8-dihydrofolate
Step 1 of 1: dihydrofolate reductase (EC 1.5.1.3). Genes: Dhfr (HYDTET_R03933, A0A7K9M589)
  (6S)-5,6,7,8-tetrahydrofolate + NADP(+) = 7,8-dihydrofolate + NADPH + H(+) [RHEA:15009]

Pathway: tetrahydrofolate biosynthesis (cofactor biosynthesis) in Oceanodroma tethys.
